LPS lipid A biosynthesis in Sphingomonas gellani

Class: Bacterial outer membrane biogenesis. Proteins placed by automatic annotation (unreviewed entries).

Member: glucosamine-1-phosphate N-acetyltransferase (EC 2.3.1.157); UDP-N-acetylglucosamine diphosphorylase (EC 2.7.7.23). Genes: glmU (SAMN05192583_2594, A0A1H8FVY3)
  alpha-D-glucosamine 1-phosphate + acetyl-CoA = N-acetyl-alpha-D-glucosamine 1-phosphate + CoA + H(+) [RHEA:13725]
  N-acetyl-alpha-D-glucosamine 1-phosphate + UTP + H(+) = UDP-N-acetyl-alpha-D-glucosamine + diphosphate [RHEA:13509]
